Two-component system - Hyphomicrobium nitrativorans
KEGG pathway hni02020
Organism: Hyphomicrobium nitrativorans (Prokaryotes > Bacteria > Alphaproteobacteria > Hyphomicrobium)
The steps and any description are KEGG's general ones. This genome's genes are matched to them by orthology.
Class: Environmental Information Processing > Signal transduction

Two-component signal transduction systems enable bacteria to sense, respond, and adapt to changes in their environment or in their intracellular state. Each two-component system consists of a sensor protein-histidine kinase (HK) and a response regulator (RR). In the prototypical two-component pathway, the sensor HK phosphorylates its own conserved His residue in response to a signal(s) in the environment. Subsequently, the phosphoryl group of HK is transferred onto a specific Asp residue on the RR. The activated RR can then effect changes in cellular physiology, often by regulating gene expression. Two-component pathways thus often enable cells to sense and respond to stimuli by inducing changes in transcription.

## Interactions and regulation (reference wiring, genes placed by orthology)
- Potassium cation is linked to W911_17110 [envZ] (relation type not given).
- W911_17110 [envZ] activates W911_17105 [ompR] by phosphorylation.
- W911_01605 [glnD] activates W911_09780 [glnB].
- W911_09780 [glnB] activates W911_11000 [glnL].
- W911_11000 [glnL] activates W911_11005 [glnG] by phosphorylation.
- W911_11005 [glnG] induces expression of glnA group (glnA, W911_10435 [glnA], W911_10450 [glnA], W911_11235 [glnA]).
- Nitrogen is linked to W911_11000 [glnL] and W911_11010 [ntrY] (relation type not given).
- W911_11010 [ntrY] activates W911_11015 [ntrX] by phosphorylation.
- W911_00055 [chvG] activates W911_00060 [chvI] by phosphorylation.
- The complex of W911_05620 [mcp] group (W911_05620 [mcp], W911_07835 [mcp], W911_09165 [mcp], W911_10260 [mcp], W911_13795 [mcp], W911_14565 [mcp], W911_14965 [mcp]) + W911_04155 [cheW] activates W911_00505 [cheY] group (W911_00505 [cheY], W911_04150 [cheY], W911_15605 [cheY], W911_16285 [cheY]) and W911_00510 [cheB]/W911_04935 [cheBR] by phosphorylation.
- W911_00510 [cheB]/W911_04935 [cheBR] inhibits W911_05620 [mcp] group by demethylation.
- W911_04145 [cheR]/W911_04935 [cheBR] activates W911_05620 [mcp] group by methylation.
- W911_10190 [divK] activates W911_11980 [pleC].
- W911_10190 [divK] indirectly inhibits W911_12160 [cckA].
- W911_12160 [cckA] activates W911_15600 [chpT] by phosphorylation.
- W911_15600 [chpT] inhibits W911_15345 [cpdR] by phosphorylation.
- W911_15600 [chpT] activates W911_09100 [ctrA] by phosphorylation.
- W911_11980 [pleC] activates pleD by phosphorylation.
- pleD is linked to 3',5'-Cyclic diGMP (relation type not given).
- W911_00710 [regB] activates W911_00715 [regA] by phosphorylation.

## Genes
- W911_02235: chemotaxis protein CheY [K07657]
- W911_02260: phosphonate ABC transporter substrate-binding protein [K02040]
- W911_17110: ATPase [K07638; EC 2.7.13.3]
- W911_17105: chemotaxis protein CheY [K07659]
- W911_12410: protease Do [K04771; EC 3.4.21.107]
- W911_15740: serine protease [K04771; EC 3.4.21.107]
- W911_04090: flagellin [K02406]
- W911_04095: flagellin [K02406]
- W911_04100: flagellin [K02406]
- W911_04010: flagellar motor protein MotA [K02556]
- W911_14765: cytochrome oxidase assembly protein [K02259; EC 1.17.99.9]
- W911_00885: chromosomal replication initiation protein [K02313]
- W911_00055: histidine kinase [K14980; EC 2.7.13.3]
- W911_00060: transcriptional regulator [K14981]
- W911_01760: (3S)-malyl-CoA thiolesterase [K01644; EC 4.1.3.34]
- W911_13185: triphosphoribosyl-dephospho-CoA synthase [K05966; EC 2.4.2.52]
- W911_15795: transcriptional regulator [K07685]
- W911_08080: histidine kinase [K07675; EC 2.7.13.3]
- W911_10380: histidine kinase [K07675; EC 2.7.13.3]
- W911_16170: histidine kinase [K07675; EC 2.7.13.3]
- W911_08075: LuxR family transcriptional regulator [K07689]
- W911_12095: response regulator receiver [K07689]
- W911_14555: response regulator receiver [K07689]
- W911_08240: fatty acid desaturase [K10255; EC 1.14.19.23, 1.14.19.45]
- W911_05380: PilA2 pilus assembly protein [K02651]
- W911_05385: PilA pilus assembly protein [K02651]
- W911_05370: Flp pilus assembly protein CpaB [K02279]
- W911_05365: type II and III secretion system protein [K02280]
- W911_05355: CtpF protein [K02282]
- W911_05350: CpaF protein secretory protein kinase [K02283; EC 7.4.2.8]
- W911_05345: secretion system protein F [K12510]
- W911_05340: type II secretion system protein [K12511]
- W911_05815: hypothetical protein [K27080]
- W911_01605: PII uridylyl-transferase [K00990; EC 2.7.7.59]
- W911_09780: nitrogen regulatory protein P-II 1 [K04751]
- W911_11000: ATPase [K07708; EC 2.7.13.3]
- W911_11005: chemotaxis protein CheY [K07712]
- glnA (W911_09775): glutamine synthetase [K01915; EC 6.3.1.2]
- W911_10435: glutamine synthetase [K01915; EC 6.3.1.2]
- W911_10450: glutamine synthetase [K01915; EC 6.3.1.2]
- W911_11235: glutamine synthetase [K01915; EC 6.3.1.2]
- W911_11010: histidine kinase [K13598; EC 2.7.13.3]
- W911_11015: ATPase AAA [K13599]
- W911_02960: acetyl-CoA acetyltransferase [K00626; EC 2.3.1.9]
- W911_04560: acetyl-CoA acetyltransferase [K00626; EC 2.3.1.9]
- W911_11550: acetyl-CoA acetyltransferase [K00626; EC 2.3.1.9]
- W911_03110: RNA polymerase sigma54 factor [K03092]
- W911_04630: cytochrome B561 [K03620]
- W911_04145: chemotaxis protein CheR [K00575; EC 2.1.1.80]
- W911_04935: histidine kinase [K13924; EC 2.1.1.80, 3.1.1.61]
- W911_05620: methyl-accepting chemotaxis protein [K03406]
- W911_07835: methyl-accepting chemotaxis protein [K03406]
- W911_09165: chemotaxis protein [K03406]
- W911_10260: methyl-accepting chemotaxis protein [K03406]
- W911_13795: chemotaxis protein [K03406]
- W911_14565: methyl-accepting chemotaxis protein [K03406]
- W911_14965: methyl-accepting chemotaxis protein [K03406]
- W911_04155: chemotaxis protein CheW [K03408]
- W911_00505: chemotaxis protein CheY [K03413]
- W911_04150: chemotaxis protein CheY [K03413]
- W911_15605: chemotaxis protein CheY [K03413]
- W911_16285: chemotaxis protein CheY [K03413]
- W911_00510: chemotaxis protein CheY [K03412; EC 3.1.1.61, 3.5.1.44]
- W911_11980: histidine kinase [K07716; EC 2.7.13.3]
- pleD (W911_10195): diguanylate cyclase [K02488; EC 2.7.7.65]
- W911_10190: chemotaxis protein CheY [K11443]
- W911_12160: histidine kinase [K13587; EC 2.7.13.3]
- W911_15600: hypothetical protein [K13588]
- W911_09100: chemotaxis protein CheY [K13584]
- W911_15345: MFS transporter [K13589]
- W911_02820: ABC transporter substrate-binding protein [K11688]
- W911_15840: C4-dicarboxylate ABC transporter [K11688]
- W911_00005: C4-dicarboxylate ABC transporter substrate-binding protein [K11689]
- W911_15830: C4-dicarboxylate ABC transporter substrate-binding protein [K11689]
- W911_15825: C4-dicarboxylate ABC transporter permease [K11690]
- W911_17480: C4-dicarboxylate ABC transporter [K11690]
- W911_14455: LuxR family transcriptional regulator [K14987]
- fixJ (W911_16685): chemotaxis protein CheY [K14987]
- W911_00305: Crp/Fnr family transcription regulator [K10914]
- W911_00710: ATPase [K15011; EC 2.7.13.3]
- W911_00715: chemotaxis protein CheY [K15012]
- W911_14865: ubiquinol-cytochrome
